# Nonribosomal peptide structures - Barrientosiimonas endolithica
KEGG pathway bei01054
Organism: Barrientosiimonas endolithica (Prokaryotes > Bacteria > Actinomycetota > Barrientosiimonas)
Genes are placed on KEGG's reference pathway by orthology. The organism may not use every step.
Class: Metabolism > Metabolism of terpenoids and polyketides

## Genes
racD (GCM100_27320): aspartate racemase [K01779; EC 5.1.1.13]

## Compounds on the reference map, across all species
L-Serine; Viomycin; Bleomycin B2; Microcystin LR; Gramicidin S; Pristinamycin IA; Mycosubtilin; Tyrocidine; Fengycin; Surfactin; Lichenysin D; Iturin A; Bacillomycin D; Syringomycin; Bacitracin A; Aminomalonyl-[acp]; Colibactin
